phosphate acquisition

Organism: Daucus carota subsp. Sativus
Source: CarrotCyc enzyme list, placed on PMN pathways by enzyme name (computationally predicted pathway/genome database)

Identifier: PWY-6348
Pathway class: Phosphorus Compound Metabolism
Evidence in the reference record: computational

Summary (from the reference record of this pathway):
General Background Plant growth and development requires macro and micronutrients, some of which are available only from external sources like the soil in which they grow. Phosphorous is one such essential macronutrient, it is usually absorbed and utilized by the plants in the form of phosphate (also known as inorganic phosphate, or Pi) [PMID 18713395]. Many soils are deficient in phosphate, leading to phosphate starvation for plants growing in them. Plants develop several strategies to overcome phosphate limitation, including morphological, biochemical and physiological responses to enhance the acquisition of this vital macronutrient. These combined responses enhance the chances of plants to survive the prospects of phosphate starvation. Due to continous leaching, ancient soils are known to become limited in the availability of phosphate. Once absorbed, the phosphate is utilized inside the cells at optimum cellular concentration for the various developmental and biochemical processes. Phosphate acquisition is a complicated process and has various modified routes. The phosphate homeostasis is maintained by acquisition, limited consumption and effective recycling, when the supply and demand is not equitable. The molecular basis for these strategies is being studied in a number of species [PMID 19168668]. The Gulf Ryegrass is an ideal model plant as it hyperaccumulates phosphate utilizing multiple acquisition and mobilization systems under varying phosphate regimes [PMID 1882180]. In some plants the chief enzymes that partcipate in the transport and recycling of phosphate are developmentally regulated [PMID 12021284]. About This Pathway The Purple Acid Phosphatases (PAP's) are said to play a role in phosphate salvaging when cells are depleted or starved of phosphate and under oxidative stress. Thus PAP's are crucial for the cellular metabolism and energy transduction processes. PAP's have also been isolated from mammalian and fungal sources, although the physiological function of these enzymes has yet to be established [PMID 10510276]. Genes encoding such enzymes are also present in some bacteria, including cyanobacteria, but their role is not clear. It has been suggested that they prevent damage caused by generated by invaded host cells (mycobacteria) or by the light-harvesting complex (cyanobacteria) [PMID 11024303]. However, the enzyme of Burkholderia cenocepacia J2315 is induced by lack of phosphate and excreted from the cell, suggesting it may be involved in phosphate acquisition [PMID 19376213]. The PAP enzymes may exist in two forms: the inactive purple form, where the redox-active iron is in the ferric state, and the active pink form, where the iron is reduced to the ferrous state.The PAP's are expressed in a tissue specific manner and often exist as isozymes [PMID 16244908, 15375722]. The isozymes exhibit variation in molecular structure, substrate specficity and localization. Some PAP's, such as alkaline peroxidase / purple acid phosphatase from Solanum lycopersicum, are multifunctional enzymes that have both a purple acid phosphatase and an alkaline peroxidase function. These enzymes are hypothesized to function in the production of reactive oxygen species (ROS) [PMID 12473124]. The phosphatase and oxygen radical-generating activities of PAP's are functionally independent, similar to those of mammalian PAP [PMID 11890682].

Reactions in order:
1. a phosphate monoester + H2O => an alcohol + phosphate (EC 3.1.3.2; ACID-PHOSPHATASE-RXN)
   enzyme: acid phosphatase / phosphotransferase, encoded by DCAR_028645, DCAR_026821, DCAR_007748, DCAR_006154, DCAR_003310, DCAR_015326, DCAR_009155, DCAR_029435, DCAR_030781, DCAR_013840, DCAR_012024, DCAR_001555, DCAR_001554, DCAR_003654, DCAR_009332, DCAR_020174, DCAR_010048, DCAR_009455, DCAR_023545, DCAR_020173, DCAR_020761, DCAR_026617

Genes (22): DCAR_028645, DCAR_026821, DCAR_007748, DCAR_006154, DCAR_003310, DCAR_015326, DCAR_009155, DCAR_029435, DCAR_030781, DCAR_013840, DCAR_012024, DCAR_001555, DCAR_001554, DCAR_003654, DCAR_009332, DCAR_020174, DCAR_010048, DCAR_009455, DCAR_023545, DCAR_020173, DCAR_020761, DCAR_026617
